Gut microbiome atlas model msp_0816c: Riboflavin metabolism
Organism: unclassified Lachnospiraceae (metagenomic species pangenome msp_0816c)
5 reactions.
The model file names no subsystems; reactions are grouped by the subsystem or pathway that their identifiers have in BiGG, VMH, KEGG or MetaCyc, so a group may be only a fragment of its pathway.

- H2O + 5-Amino-6--5-phosphoribitylaminouracil → Phosphate + H+ + 4--1-D-Ribitylamino-5-aminouracil in the cytosol. pyrimidine phosphatase (EC 3.1.3.-), no gene assigned.
- AMP + FMN → H2O + FAD in the cytosol. FAD nucleotidohydrolase (EC 3.6.1.9, 3.6.1.18), no gene assigned.
- ATP + FMN → PPi + FAD in the cytosol. ATP:FMN adenylyltransferase (EC 2.7.7.2), no gene assigned.
- H2O + FMN → Phosphate + H+ + Riboflavin in the cytosol. Riboflavin-5-phosphate phosphohydrolase (acid optimum) (EC 3.1.3.2), no gene assigned.
- ATP + Riboflavin → ADP + FMN in the cytosol. ATP:riboflavin 5'-phosphotransferase (EC 2.7.1.26), no gene assigned.